Aminoacyl-tRNA biosynthesis - Allofrancisella heilbronnii W12-1067
KEGG pathway ahei00970
Organism: Allofrancisella heilbronnii W12-1067
The steps and any description are KEGG's general ones. This genome's genes are matched to them by orthology.
Only part of this genome's gene assignments is listed here.
Class: Genetic Information Processing > Translation

[Reactions]
* L-Tyrosine => L-Tyrosyl-tRNA(Tyr). ATP + L-Tyrosine + tRNA(Tyr) <=> AMP + Diphosphate + L-Tyrosyl-tRNA(Tyr) (R02918, EC 6.1.1.1). Catalysed by tyrosyl-tRNA synthetase: tyrS (FRA_02860).
* L-Asparaginyl-tRNA(Asn) => L-Aspartyl-tRNA(Asn). L-Asparaginyl-tRNA(Asn) + L-Glutamate + Orthophosphate + ADP <=> L-Aspartyl-tRNA(Asn) + L-Glutamine + ATP + H2O (R04212, EC 6.3.5.6). Catalysed by aspartyl-tRNA(Asn)/glutamyl-tRNA(Gln) amidotransferase subunit B: gatB (FRA_00585).
* L-Glutamine => Glutaminyl-tRNA. ATP + L-Glutamine + tRNA(Gln) <=> AMP + Diphosphate + Glutaminyl-tRNA (R03652, EC 6.1.1.18). Catalysed by glutaminyl-tRNA synthetase: FRA_05915.
* Glutaminyl-tRNA => L-Glutamyl-tRNA(Gln). Glutaminyl-tRNA + L-Glutamate + Orthophosphate + ADP <=> L-Glutamyl-tRNA(Gln) + L-Glutamine + ATP + H2O (R03905, EC 6.3.5.7). Catalysed by aspartyl-tRNA(Asn)/glutamyl-tRNA(Gln) amidotransferase subunit B: gatB.
* Glycine => Glycyl-tRNA(Gly). ATP + Glycine + tRNA(Gly) <=> AMP + Diphosphate + Glycyl-tRNA(Gly) (R03654, EC 6.1.1.14). Catalysed by glycyl-tRNA synthetase alpha chain: glyQ (FRA_03135).
* L-Proline => L-Prolyl-tRNA(Pro). ATP + L-Proline + tRNA(Pro) <=> AMP + Diphosphate + L-Prolyl-tRNA(Pro) (R03661, EC 6.1.1.15). Catalysed by prolyl-tRNA synthetase: FRA_02245.
* L-Serine => L-Seryl-tRNA(Ser). ATP + L-Serine + tRNA(Ser) <=> AMP + Diphosphate + L-Seryl-tRNA(Ser) (R03662, EC 6.1.1.11). Catalysed by seryl-tRNA synthetase: serS (FRA_02455).
* L-Tryptophan => L-Tryptophanyl-tRNA(Trp). ATP + L-Tryptophan + tRNA(Trp) <=> AMP + Diphosphate + L-Tryptophanyl-tRNA(Trp) (R03664, EC 6.1.1.2). Catalysed by tryptophanyl-tRNA synthetase: trpS (FRA_01290).
* L-Glutamate => L-Glutamyl-tRNA(Glu). tRNA(Glu) + L-Glutamate + ATP <=> L-Glutamyl-tRNA(Glu) + Diphosphate + AMP (R05578, EC 6.1.1.17). Catalysed by glutamyl-tRNA synthetase: gltX (FRA_00875).
* L-Serine => L-Seryl-tRNA(Sec). ATP + L-Serine + tRNA(Sec) <=> AMP + Diphosphate + L-Seryl-tRNA(Sec) (R08218, EC 6.1.1.11). Catalysed by seryl-tRNA synthetase: serS.

[Other genes on the map]
* FRA_04775: tRNA His [K14226]
* FRA_06615: tRNA Trp [K14235]
